A KEGG organism pathway
Organism: Mus pahari (shrew mouse) (Eukaryotes > Animals > Mammals > Rodents)
Derived from the reference map by orthology, which does not show that the pathway is active here.

Reactions
- Riboflavin => FMN. ATP + Riboflavin <=> ADP + FMN (R00549, EC 2.7.1.26). Catalysed by riboflavin kinase: Rfk (110333440).
- FMN => FAD. ATP + FMN <=> Diphosphate + FAD (R00161, EC 2.7.7.2). Catalysed by FAD synthetase: Flad1 (110320088).
- FMN => Riboflavin. FMN + H2O <=> Riboflavin + Orthophosphate (R00548, EC 3.1.3.2). Catalysed by tartrate-resistant acid phosphatase type 5: Acp5 (110328235); low molecular weight phosphotyrosine protein phosphatase: Acp1 (110324784), 110336841; lysosomal acid phosphatase: Acp2 (110319598).
- Riboflavin => Reduced riboflavin. Reduced riboflavin + NADP+ <=> Riboflavin + NADPH + H+ (R05707, EC 1.5.1.30). Catalysed by biliverdin reductase / flavin reductase: Blvrb (110331802).
- FAD => FMN. FAD + H2O <=> AMP + FMN (R00160, EC 3.6.1.9). Catalysed by ectonucleotide pyrophosphatase/phosphodiesterase family member 1/3: Enpp3 (110337984), Enpp1 (110338036).
- FAD => FADH2. FAD + NADPH + H+ <=> FADH2 + NADP+ (R09520, EC 1.5.1.30). Catalysed by biliverdin reductase / flavin reductase: Blvrb.

Name of this pathway: Riboflavin metabolism - Mus pahari (shrew mouse)
KEGG pathway mpah00740
Class: Metabolism > Metabolism of cofactors and vitamins
